# Protein homeostasis > protein quality control > smallHsp holdase chaperone activities > class-C-II protein

Organism: Acer truncatum
Source: MapMan bin assignment (PLAZA 5.0)

Genes assigned to this bin (3):
- Atru.chr7.1902
- Atru.chr7.1903
- Atru.chr7.1909

Identifier: 19.1.8.2
Parent bin: Protein homeostasis > protein quality control > smallHsp holdase chaperone activities
